MapMan bin: RNA processing > RNA export > mRNA export regulation > regulatory protein (LNO1)
Species: Solanum lycopersicum
Database: MapMan bin assignment (MapMan store resource 539)
Identifier: 16.3.4.3
Parent bin: RNA processing > RNA export > mRNA export regulation

Genes assigned to this bin (3):
- Solyc02g032380
- Solyc02g032450
- Solyc02g032480
